One subsystem of EMBL GEMs Erythrobacter gangjinensis CGMCC1 15024, a genome-scale metabolic model of Erythrobacter gangjinensis CGMCC1 15024: 11 reactions and 11 genes.
The model file names no subsystems; reactions are grouped by the subsystem or pathway that their identifiers have in BiGG, VMH, KEGG or MetaCyc, so a group may be only a fragment of its pathway.

1. Oxoglutarate dehydrogenase (dihydrolipoamide S-succinyltransferase), EC 2.3.1.61
   CoA + S Succinyldihydrolipoamide -> Succinyl-CoA + Dihydrolipoamide  (cytosol)
   Genes: WP_047005440.1

2. Succinyl-CoA synthetase (ADP-forming), EC 6.2.1.5
   ATP + CoA + Succinate <-> ADP + Phosphate + Succinyl-CoA  (cytosol)
   Genes: WP_047005442.1 and WP_047006971.1

3. Fumarase, EC 4.2.1.2
   Fumarate + H2O <-> L-Malate  (cytosol)
   Genes: WP_047006905.1

4. Malate dehydrogenase, EC 1.1.1.37
   L-Malate + NAD+ <-> H+ + NADH + Oxaloacetate  (cytosol)
   Genes: WP_047005444.1

5. Citrate synthase, EC 2.3.3.3
   Acetyl-CoA + H2O + Oxaloacetate -> Citrate + CoA + H+  (cytosol)
   Genes: WP_047005814.1

6. Aconitase, EC 4.2.1.3
   Citrate <-> Isocitrate  (cytosol)
   Genes: WP_047007821.1

7. Aconitase (half-reaction B, Isocitrate hydro-lyase), EC 4.2.1.3
   Cis-Aconitate + H2O <-> Isocitrate  (cytosol)
   Genes: WP_047007821.1

8. Isocitrate dehydrogenase (NADP), EC 1.1.1.42
   Isocitrate + NADP+ <-> 2-Oxoglutarate + CO2 + NADPH  (cytosol)
   Genes: WP_047005488.1

9. 2-Oxogluterate dehydrogenase, EC 2.3.1.61
   2-Oxoglutarate + CoA + NAD+ -> CO2 + NADH + Succinyl-CoA  (cytosol)
   Genes: WP_047005440.1 and WP_047005441.1 and WP_047007801.1

10. Aconitase (half-reaction A, Citrate hydro-lyase), EC 4.2.1.3
   Citrate <-> Cis-Aconitate + H2O  (cytosol)
   Genes: WP_047007821.1

11. Citrate lyase, EC 4.1.3.6
   Citrate -> Acetate + Oxaloacetate  (cytosol)
   Genes: WP_047007764.1

Subsystem: Citric Acid Cycle